Cofactor biosyntheses

Organism: Fraxinus excelsior (European ash)
Source: Plant Reactome R-FEX-2867929

Inferred computationally, by protein orthology, from the curated rice pathway; names of forms and residue numbers follow that pathway's proteins.

Parent pathway: Metabolism and regulation
Sub-pathways:
- Ascorbate biosynthesis
- Biotin biosynthesis II
- Chlorophyll a biosynthesis I
- Chlorophyll a biosynthesis II
- Chlorophyll cycle
- Flavin biosynthesis
- Folate polyglutamylation I
- Folate polyglutamylation II
- Gamma-glutamyl cycle
- Glutathione biosynthesis
- Glutathione redox reactions I
- Glutathione redox reactions II
- Methylerythritol phosphate pathway
- NAD biosynthesis I (from aspartate)
- Pantothenate and coenzyme A biosynthesis III
- Pantothenate biosynthesis I
- Pantothenate biosynthesis II
- Pantothenate biosynthesis III
- Phylloquinone biosynthesis
- Pyridoxal 5'-phosphate biosynthesis
- Pyridoxal 5'-phosphate salvage pathway
- Pyridoxamine anabolism
- Tetrahydrofolate biosynthesis I
- Tetrahydrofolate biosynthesis II
- Tetrapyrrole biosynthesis I
- Thiamine biosynthesis
- Vitamin E biosynthesis

Genes (sub-pathways included) (138): FRAEX38873_v2_000003470, FRAEX38873_v2_000007930, FRAEX38873_v2_000008900, FRAEX38873_v2_000009360, FRAEX38873_v2_000010030, FRAEX38873_v2_000014950, FRAEX38873_v2_000015240, FRAEX38873_v2_000017280, FRAEX38873_v2_000023690, FRAEX38873_v2_000024070, FRAEX38873_v2_000024390, FRAEX38873_v2_000024740, FRAEX38873_v2_000025520, FRAEX38873_v2_000032340, FRAEX38873_v2_000034240, FRAEX38873_v2_000040890, FRAEX38873_v2_000042980, FRAEX38873_v2_000043960, FRAEX38873_v2_000048090, FRAEX38873_v2_000049100, FRAEX38873_v2_000050710, FRAEX38873_v2_000057530, FRAEX38873_v2_000058050, FRAEX38873_v2_000062530, FRAEX38873_v2_000063330, FRAEX38873_v2_000064740, FRAEX38873_v2_000065800, FRAEX38873_v2_000067770, FRAEX38873_v2_000068690, FRAEX38873_v2_000069660, FRAEX38873_v2_000077500, FRAEX38873_v2_000081880, FRAEX38873_v2_000082770, FRAEX38873_v2_000082820, FRAEX38873_v2_000083800, FRAEX38873_v2_000102210, FRAEX38873_v2_000105400, FRAEX38873_v2_000107780, FRAEX38873_v2_000118050, FRAEX38873_v2_000118920, FRAEX38873_v2_000121180, FRAEX38873_v2_000126120, FRAEX38873_v2_000127830, FRAEX38873_v2_000128000, FRAEX38873_v2_000130880, FRAEX38873_v2_000136600, FRAEX38873_v2_000139970, FRAEX38873_v2_000145330, FRAEX38873_v2_000151370, FRAEX38873_v2_000152990, FRAEX38873_v2_000154330, FRAEX38873_v2_000157390, FRAEX38873_v2_000157630, FRAEX38873_v2_000163060, FRAEX38873_v2_000163800, FRAEX38873_v2_000166120, FRAEX38873_v2_000166930, FRAEX38873_v2_000166980, FRAEX38873_v2_000167180, FRAEX38873_v2_000173290, FRAEX38873_v2_000175560, FRAEX38873_v2_000180730, FRAEX38873_v2_000189550, FRAEX38873_v2_000190360, FRAEX38873_v2_000192670, FRAEX38873_v2_000193710, FRAEX38873_v2_000195790, FRAEX38873_v2_000197610, FRAEX38873_v2_000198280, FRAEX38873_v2_000203240, FRAEX38873_v2_000208220, FRAEX38873_v2_000211670, FRAEX38873_v2_000212350, FRAEX38873_v2_000212410, FRAEX38873_v2_000214340, FRAEX38873_v2_000216170, FRAEX38873_v2_000223910, FRAEX38873_v2_000225120, FRAEX38873_v2_000227720, FRAEX38873_v2_000233790, FRAEX38873_v2_000234950, FRAEX38873_v2_000235000, FRAEX38873_v2_000245940, FRAEX38873_v2_000247080, FRAEX38873_v2_000251740, FRAEX38873_v2_000251800, FRAEX38873_v2_000254650, FRAEX38873_v2_000255750, FRAEX38873_v2_000259360, FRAEX38873_v2_000260190, FRAEX38873_v2_000263230, FRAEX38873_v2_000265710, FRAEX38873_v2_000266100, FRAEX38873_v2_000267830, FRAEX38873_v2_000271890, FRAEX38873_v2_000273040, FRAEX38873_v2_000273500, FRAEX38873_v2_000274240, FRAEX38873_v2_000274290, FRAEX38873_v2_000276340, FRAEX38873_v2_000278460, FRAEX38873_v2_000278470, FRAEX38873_v2_000279280, FRAEX38873_v2_000280110, FRAEX38873_v2_000281760, FRAEX38873_v2_000282800, FRAEX38873_v2_000284340, FRAEX38873_v2_000285760, FRAEX38873_v2_000296030, FRAEX38873_v2_000301000, FRAEX38873_v2_000301480, FRAEX38873_v2_000302370, FRAEX38873_v2_000305640, FRAEX38873_v2_000305870, FRAEX38873_v2_000306140, FRAEX38873_v2_000311550, FRAEX38873_v2_000314560, FRAEX38873_v2_000326980, FRAEX38873_v2_000327240, FRAEX38873_v2_000332300, FRAEX38873_v2_000339750, FRAEX38873_v2_000339880, FRAEX38873_v2_000346820, FRAEX38873_v2_000347400, FRAEX38873_v2_000349040, FRAEX38873_v2_000353290, FRAEX38873_v2_000357020, FRAEX38873_v2_000358130, FRAEX38873_v2_000359370, FRAEX38873_v2_000359380, FRAEX38873_v2_000365250, FRAEX38873_v2_000366770, FRAEX38873_v2_000377550, FRAEX38873_v2_000383010, FRAEX38873_v2_000389210, FRAEX38873_v2_000395510, FRAEX38873_v2_000396110, FRAEX38873_v2_000399980